Phagosome - Anopheles stephensi (Asian malaria mosquito)
KEGG pathway aste04145
Organism: Anopheles stephensi (Asian malaria mosquito) (Eukaryotes > Animals > Insects > Diptera)
Projected from a reference pathway through KEGG orthologs, so not all of it need apply to this organism.
Class: Cellular Processes > Transport and catabolism

Interactions and regulation (reference wiring, genes placed by orthology):
* Rab5 binds Pi3K59F.
* The complex of Dhc64C group (Dhc64C, btv, sw, Dlic) + Rab7 binds the complex of 118505310 [TUBA] group (118505310 [TUBA], 118506188 [TUBA], 118506962 [TUBA], 118507948 [TUBA], 118507949 [TUBA], 118511372 [TUBA], 118511382 [TUBA]) + betaTub60D group (betaTub60D, 118507281 [TUBB], 118511892 [TUBB], 118511962 [TUBB], 118512454 [TUBB]).
* 118505310 [TUBA] group binds betaTub60D group.

Genes:
* Syx7 (118512877): syntaxin-7 [K08488]
* 118502962: actin-87E [K05692]
* 118502963: actin-3, muscle-specific-like [K05692]
* 118503557: actin, muscle-type A2-like [K05692]
* 118503558: actin-1-like [K05692]
* 118503559: actin, indirect flight muscle-like [K05692]
* 118503560: actin-1 [K05692]
* 118505170: actin-5C [K05692]
* 118505225: actin, muscle-type A2-like [K05692]
* 118509720: actin, muscle [K05692]
* 118517162: actin-like [K05692]
* shi (118506844): dynamin isoform X1 [K01528; EC 3.6.5.5]
* Syx18 (118504236): syntaxin-18 [K08492]
* Sec22 (118510924): vesicle-trafficking protein SEC22b [K08517]
* Pi3K92E (118508927): phosphatidylinositol 4,5-bisphosphate 3-kinase catalytic subunit beta isoform [K00922; EC 2.7.1.153]
* Pi3K21B (118512835): uncharacterized protein LOC118512835 isoform X1 [K02649]
* Rabex-5 (118512866): rab5 GDP/GTP exchange factor [K20131]
* Rab5 (118514099): ras-related protein Rab-5B [K07888]
* Pi3K59F (118510969): phosphatidylinositol 3-kinase catalytic subunit type 3 [K00914; EC 2.7.1.137]
* Hrs (118513527): hepatocyte growth factor-regulated tyrosine kinase substrate isoform X1 [K12182]
* 118508491: V-type proton ATPase catalytic subunit A [K02145; EC 7.1.2.2]
* Vha55 (118504433): V-type proton ATPase subunit B [K02147]
* Vha44 (118511466): V-type proton ATPase subunit C [K02148]
* 118510945: V-type proton ATPase subunit D 1 [K02149]
* Vha26 (118506946): V-type proton ATPase subunit E [K02150]
* Vha14-1 (118508307): V-type proton ATPase subunit F [K02151]
* Vha13 (118503687): V-type proton ATPase subunit G [K02152]
* 118512288: V-type proton ATPase subunit G-like [K02152]
* 118504715: V-type proton ATPase subunit e 2-like [K02153]
* 118505600: V-type proton ATPase 116 kDa subunit a1-like [K02154]
* 118505601: V-type proton ATPase 116 kDa subunit a1-like [K02154]
* Vha100-1 (118507859): V-type proton ATPase 116 kDa subunit a1 isoform X1 [K02154]
* 118516561: V-type proton ATPase 116 kDa subunit a1-like [K02154]
* 118516562: V-type proton ATPase 116 kDa subunit a1-like [K02154]
* 118507493: V-type proton ATPase subunit d 1-like isoform X1 [K02146]
* VhaAC39-1 (118517509): V-type proton ATPase subunit d [K02146]
* VhaSFD (118510730): V-type proton ATPase subunit H isoform X1 [K02144]
* Vha16-1 (118503330): V-type proton ATPase 16 kDa proteolipid subunit [K02155]
* VhaPPA1-1 (118510845): V-type proton ATPase 21 kDa proteolipid subunit [K03661]
* VhaAC45 (118502537): V-type proton ATPase subunit S1 [K03662]
* 118509049: protein SAND-like [K20195]
* 118516609: protein SAND-like [K20195]
* Ccz1 (118508854): vacuolar fusion protein CCZ1 homolog [K27045]
* Rab7 (118505624): ras-related protein Rab-7a [K07897; EC 3.6.5.2]
* 118508912: LOW QUALITY PROTEIN: oxysterol-binding protein-related protein 2 [K20174]
* Dhc64C (118505502): dynein heavy chain, cytoplasmic isoform X1 [K10413]
* btv (118508123): cytoplasmic dynein 2 heavy chain 1 [K10414]
* sw (118517004): cytoplasmic dynein 1 intermediate chain isoform X1 [K10415]
* Dlic (118517508): cytoplasmic dynein 1 light intermediate chain 2 [K10416]
* 118511112: cytoplasmic dynein 2 light intermediate chain 1 [K10417]
* 118506550: dynein light chain 1, cytoplasmic isoform X1 [K10418]
* 118504608: uncharacterized protein LOC118504608 [K10419]
* robl (118504609): dynein light chain roadblock-type 2 [K10419]
* Dlc90F (118507959): dynein light chain Tctex-type [K10420]
* DCTN1-p150 (118503014): dynactin subunit 1 isoform X1 [K04648]
* DCTN2-p50 (118505918): dynactin subunit 2 [K10424]
* DCTN3-p24 (118505098): uncharacterized protein LOC118505098 [K10425]
* DCTN4-p62 (118503652): dynactin subunit 4 [K10426]
* DCTN5-p25 (118513840): dynactin subunit 5 [K10427]
* DCTN6-p27 (118514212): dynactin subunit 6 [K10428]
* Arp1 (118503654): actin-related protein 1 [K16575]
* Arp10 (118503955): actin-related protein 10 [K16576]
* 118505310: tubulin alpha-1 chain [K07374]
* 118506188: tubulin alpha chain-like [K07374]
* 118506962: tubulin alpha-8 chain-like isoform X1 [K07374]
* 118507948: tubulin alpha-1 chain-like [K07374]
* 118507949: tubulin alpha-1 chain-like [K07374]
* 118511372: tubulin alpha-8 chain-like [K07374]
* 118511382: tubulin alpha-8 chain-like [K07374]
* betaTub60D (118506025): tubulin beta-3 chain isoform X1 [K07375]
* 118507281: tubulin beta-1 chain [K07375]
* 118511892: tubulin beta chain-like [K07375]
* 118511962: tubulin beta chain-like isoform X1 [K07375]
* 118512454: tubulin beta chain-like [K07375]
* Vps39 (118503507): vam6/Vps39-like protein [K20183]
* Vps11 (118504985): vacuolar protein sorting-associated protein 11 homolog [K20179]
* 118510033: vacuolar protein sorting-associated protein 41 homolog [K20184]
* Vps16A (118511532): vacuolar protein sorting-associated protein 16 homolog [K20180]
* dor (118516499): vacuolar protein sorting-associated protein 18 homolog [K20181]
* car (118505729): vacuolar protein sorting-associated protein 33A [K20182]
* 118511595: lysosome-associated membrane glycoprotein 1-like [K06528]
* fab1 (118511939): putative 1-phosphatidylinositol 3-phosphate 5-kinase [K00921; EC 2.7.1.150]
* Nos (118512972): nitric oxide synthase isoform X1 [K13240; EC 1.14.13.39]
* 118507409: cathepsin L-like [K01365; EC 3.4.22.15]
* 118503033: cathepsin B-like [K01363; EC 3.4.22.1]
* CtsB (118506149): cathepsin B [K01363; EC 3.4.22.1]
* 118506150: cathepsin B-like [K01363; EC 3.4.22.1]
* 118502774: lysosomal aspartic protease [K01379; EC 3.4.23.5]
* Sec61alpha (118512545): protein transport protein Sec61 subunit alpha [K10956]
* Sec61beta (118503543): protein transport protein Sec61 subunit beta [K09481]
* 118504854: protein transport protein Sec61 subunit gamma [K07342]
* 118506357: calreticulin [K08057]
* Cnx99A (118509673): calnexin isoform X1 [K08054]
* mys (118504575): integrin beta-PS isoform X1 [K05719]
* Tsp (118504539): cartilage oligomeric matrix protein [K04659]
* 118512244: scavenger receptor class B member 1-like [K13885]
* dsb (118513134): lysosome membrane protein 2 [K13885]
* RhoL (118505415): ras-like GTP-binding protein RhoL [K04392]
* Mtl (118505589): ras-related C3 botulinum toxin substrate 1 [K04392]
* Rac1 (118509124): ras-related protein Rac1 [K04392]
* 118509489: ras-like GTP-binding protein RhoL [K04392]
* 118504102: run domain Beclin-1-interacting and cysteine-rich domain-containing protein-like [K19330]
* Atg6 (118502518): beclin-1-like protein [K08334]
* Uvrag (118513920): UV radiation resistance-associated gene protein isoform X1 [K21249]
* Vps15 (118515673): phosphoinositide 3-kinase regulatory subunit 4 isoform X1 [K08333; EC 2.7.11.1]
* 118505016: gamma-aminobutyric acid receptor-associated protein [K08341]
* Atg4b (118503464): cysteine protease ATG4C [K08342; EC 3.4.22.-]
* Atg4a (118509883): cysteine protease ATG4B [K08342; EC 3.4.22.-]
* Atg5 (118507200): autophagy protein 5 isoform X1 [K08339]
* Atg12 (118510180): autophagy protein 12-like [K08336]
* Atg16 (118508458): autophagy-related protein 16-1 isoform X1 [K17890]
* Atg7 (118510936): ubiquitin-like modifier-activating enzyme atg7 [K08337]
* Atg3 (118503694): ubiquitin-like-conjugating enzyme ATG3 [K08343]
* 118512934: vesicle-associated membrane protein 2 isoform X1 [K13504]
* 118513614: synaptobrevin-1-like isoform X1 [K13504]
* 118517285: synaptobrevin-1-like isoform X1 [K13504]
* Vamp7 (118507981): vesicle-associated membrane protein 7 [K08515]
* 118510588: lysozyme c-1-like [K13915; EC 3.2.1.17]
* 118510589: lysozyme c-1 [K13915; EC 3.2.1.17]
* 118511246: lysozyme c-1-like [K13915; EC 3.2.1.17]
* 118511247: lysozyme-like [K13915; EC 3.2.1.17]
* 118516930: lysozyme-like [K13915; EC 3.2.1.17]
* 118516931: lysozyme c-1-like [K13915; EC 3.2.1.17]
* 118510240: 23 kDa integral membrane protein-like isoform X1 [K06497]
* 118511610: CD63 antigen [K06497]
* 118511683: CD63 antigen-like [K06497]
* 118517267: 23 kDa integral membrane protein-like isoform X1 [K06497]
* 118509867: ficolin-2-like [K10104]
* 118509892: angiopoietin-1-like [K10104]
* 118511460: ficolin-2-like [K10104]
* 118514626: ficolin-1-like [K10104]
* 118503806: aminopeptidase N-like [K11140; EC 3.4.11.2]
* 118506173: aminopeptidase N-like [K11140; EC 3.4.11.2]
* 118506638: aminopeptidase N-like [K11140; EC 3.4.11.2]
* 118506639: aminopeptidase N-like [K11140; EC 3.4.11.2]
* 118506878: aminopeptidase N-like [K11140; EC 3.4.11.2]
* superdeath (118507521): aminopeptidase N [K11140; EC 3.4.11.2]
* 118507528: aminopeptidase N-like [K11140; EC 3.4.11.2]
* 118512258: aminopeptidase N-like [K11140; EC 3.4.11.2]
* 118512315: aminopeptidase N-like [K11140; EC 3.4.11.2]
* 118513317: aminopeptidase N-like [K11140; EC 3.4.11.2]
* 118517712: aminopeptidase N-like [K11140; EC 3.4.11.2]
* 118505202: alkaline phosphatase [K01077; EC 3.1.3.1]
* 118506107: alkaline phosphatase 4-like [K01077; EC 3.1.3.1]
* 118507492: alkaline phosphatase-like [K01077; EC 3.1.3.1]
* 118508213: alkaline phosphatase, tissue-nonspecific isozyme-like [K01077; EC 3.1.3.1]
* 118509032: alkaline phosphatase, tissue-nonspecific isozyme-like [K01077; EC 3.1.3.1]
* 118509561: membrane-bound alkaline phosphatase-like [K01077; EC 3.1.3.1]
* 118517598: alkaline phosphatase-like [K01077; EC 3.1.3.1]
* 118517599: alkaline phosphatase-like [K01077; EC 3.1.3.1]
* 118517600: alkaline phosphatase-like [K01077; EC 3.1.3.1]
